Pathway: Aminoacyl-tRNA biosynthesis - Lactiplantibacillus paraplantarum
KEGG pathway lpx00970
Organism: Lactiplantibacillus paraplantarum (Prokaryotes > Bacteria > Bacilli > Lactiplantibacillus)
Genes are placed on KEGG's reference pathway by orthology. The organism may not use every step.
Class: Genetic Information Processing > Translation

[Reactions]
L-Tyrosine => L-Tyrosyl-tRNA(Tyr). ATP + L-Tyrosine + tRNA(Tyr) <=> AMP + Diphosphate + L-Tyrosyl-tRNA(Tyr) (R02918, EC 6.1.1.1). Catalysed by tyrosyl-tRNA synthetase: ASU28_02880.
L-Alanine => L-Alanyl-tRNA. ATP + L-Alanine + tRNA(Ala) <=> AMP + Diphosphate + L-Alanyl-tRNA (R03038, EC 6.1.1.7). Catalysed by alanyl-tRNA synthetase: alaS (ASU28_09890).
L-Arginine => L-Arginyl-tRNA(Arg). ATP + L-Arginine + tRNA(Arg) <=> AMP + Diphosphate + L-Arginyl-tRNA(Arg) (R03646, EC 6.1.1.19). Catalysed by arginyl-tRNA synthetase: ASU28_05665.
L-Asparagine => L-Asparaginyl-tRNA(Asn). ATP + L-Asparagine + tRNA(Asn) <=> AMP + Diphosphate + L-Asparaginyl-tRNA(Asn) (R03648, EC 6.1.1.22). Catalysed by asparaginyl-tRNA synthetase: asnC (ASU28_01345), asnC (ASU28_07240).
L-Asparaginyl-tRNA(Asn) => L-Aspartyl-tRNA(Asn). L-Asparaginyl-tRNA(Asn) + L-Glutamate + Orthophosphate + ADP <=> L-Aspartyl-tRNA(Asn) + L-Glutamine + ATP + H2O (R04212, EC 6.3.5.6). Catalysed by aspartyl-tRNA(Asn)/glutamyl-tRNA(Gln) amidotransferase subunit A: gatA (ASU28_00575); aspartyl-tRNA(Asn)/glutamyl-tRNA(Gln) amidotransferase subunit B: ASU28_00570; aspartyl-tRNA(Asn)/glutamyl-tRNA(Gln) amidotransferase subunit C: ASU28_00580.
L-Cysteine => L-Cysteinyl-tRNA(Cys). ATP + L-Cysteine + tRNA(Cys) <=> AMP + Diphosphate + L-Cysteinyl-tRNA(Cys) (R03650, EC 6.1.1.16). Catalysed by cysteinyl-tRNA synthetase: ASU28_04095.
L-Glutamate => L-Glutamyl-tRNA(Gln). ATP + L-Glutamate + tRNA(Gln) <=> AMP + Diphosphate + L-Glutamyl-tRNA(Gln) (R03651, EC 6.1.1.24). Catalysed by nondiscriminating glutamyl-tRNA synthetase: ASU28_02995.
Glutaminyl-tRNA => L-Glutamyl-tRNA(Gln). Glutaminyl-tRNA + L-Glutamate + Orthophosphate + ADP <=> L-Glutamyl-tRNA(Gln) + L-Glutamine + ATP + H2O (R03905, EC 6.3.5.7). Catalysed by aspartyl-tRNA(Asn)/glutamyl-tRNA(Gln) amidotransferase subunit A: gatA; aspartyl-tRNA(Asn)/glutamyl-tRNA(Gln) amidotransferase subunit B: ASU28_00570; aspartyl-tRNA(Asn)/glutamyl-tRNA(Gln) amidotransferase subunit C: ASU28_00580.
Glycine => Glycyl-tRNA(Gly). ATP + Glycine + tRNA(Gly) <=> AMP + Diphosphate + Glycyl-tRNA(Gly) (R03654, EC 6.1.1.14). Catalysed by glycyl-tRNA synthetase alpha chain: glyQ (ASU28_08595); glycyl-tRNA synthetase beta chain: ASU28_08590.
L-Histidine => L-Histidyl-tRNA(His). ATP + L-Histidine + tRNA(His) <=> AMP + Diphosphate + L-Histidyl-tRNA(His) (R03655, EC 6.1.1.21). Catalysed by histidyl-tRNA synthetase: ASU28_08670.
L-Isoleucine => L-Isoleucyl-tRNA(Ile). ATP + L-Isoleucine + tRNA(Ile) <=> AMP + Diphosphate + L-Isoleucyl-tRNA(Ile) (R03656, EC 6.1.1.5). Catalysed by isoleucyl-tRNA synthetase: ileS (ASU28_09390).
L-Leucine => L-Leucyl-tRNA. ATP + L-Leucine + tRNA(Leu) <=> AMP + Diphosphate + L-Leucyl-tRNA (R03657, EC 6.1.1.4). Catalysed by leucyl-tRNA synthetase: ASU28_05230.
L-Lysine => L-Lysyl-tRNA. ATP + L-Lysine + tRNA(Lys) <=> AMP + Diphosphate + L-Lysyl-tRNA (R03658, EC 6.1.1.6). Catalysed by lysyl-tRNA synthetase, class II: ASU28_02525.
L-Methionine => L-Methionyl-tRNA. ATP + L-Methionine + tRNA(Met) <=> AMP + Diphosphate + L-Methionyl-tRNA (R03659, EC 6.1.1.10). Catalysed by methionyl-tRNA synthetase: ASU28_02160.
L-Methionyl-tRNA + 10-Formyltetrahydrofolate <=> Tetrahydrofolate + N-Formylmethionyl-tRNA (R03940, EC 2.1.2.9). Catalysed by methionyl-tRNA formyltransferase: ASU28_06690.
L-Phenylalanine => L-Phenylalanyl-tRNA(Phe). ATP + L-Phenylalanine + tRNA(Phe) <=> AMP + Diphosphate + L-Phenylalanyl-tRNA(Phe) (R03660, EC 6.1.1.20). Catalysed by phenylalanyl-tRNA synthetase alpha chain: pheS (ASU28_06440); phenylalanyl-tRNA synthetase beta chain: ASU28_06445.
L-Proline => L-Prolyl-tRNA(Pro). ATP + L-Proline + tRNA(Pro) <=> AMP + Diphosphate + L-Prolyl-tRNA(Pro) (R03661, EC 6.1.1.15). Catalysed by prolyl-tRNA synthetase: ASU28_08865.
L-Serine => L-Seryl-tRNA(Ser). ATP + L-Serine + tRNA(Ser) <=> AMP + Diphosphate + L-Seryl-tRNA(Ser) (R03662, EC 6.1.1.11). Catalysed by seryl-tRNA synthetase: ASU28_01125, ASU28_02295.
L-Threonine => L-Threonyl-tRNA(Thr). ATP + L-Threonine + tRNA(Thr) <=> AMP + Diphosphate + L-Threonyl-tRNA(Thr) (R03663, EC 6.1.1.3). Catalysed by threonyl-tRNA synthetase: ASU28_06220.
L-Tryptophan => L-Tryptophanyl-tRNA(Trp). ATP + L-Tryptophan + tRNA(Trp) <=> AMP + Diphosphate + L-Tryptophanyl-tRNA(Trp) (R03664, EC 6.1.1.2). Catalysed by tryptophanyl-tRNA synthetase: ASU28_02095.
L-Valine => L-Valyl-tRNA(Val). ATP + L-Valine + tRNA(Val) <=> AMP + Diphosphate + L-Valyl-tRNA(Val) (R03665, EC 6.1.1.9). Catalysed by valyl-tRNA synthetase: valS (ASU28_10055).
L-Aspartate => L-Aspartyl-tRNA(Asp). tRNA(Asp) + L-Aspartate + ATP <=> L-Aspartyl-tRNA(Asp) + Diphosphate + AMP (R05577, EC 6.1.1.12). Catalysed by aspartyl-tRNA synthetase: aspS (ASU28_08665).
L-Glutamate => L-Glutamyl-tRNA(Glu). tRNA(Glu) + L-Glutamate + ATP <=> L-Glutamyl-tRNA(Glu) + Diphosphate + AMP (R05578, EC 6.1.1.24). Catalysed by nondiscriminating glutamyl-tRNA synthetase: ASU28_02995.
L-Serine => L-Seryl-tRNA(Sec). ATP + L-Serine + tRNA(Sec) <=> AMP + Diphosphate + L-Seryl-tRNA(Sec) (R08218, EC 6.1.1.11). Catalysed by seryl-tRNA synthetase: ASU28_01125, ASU28_02295.

[Other genes on the map]
ASU28_13655: tRNA-Ala [K14218]
ASU28_00480: tRNA-Arg [K14219]
ASU28_01100: tRNA-Arg [K14219]
ASU28_04580: tRNA-Arg [K14219]
ASU28_06565: tRNA-Arg [K14219]
ASU28_09645: tRNA-Arg [K14219]
ASU28_00220: tRNA-Asn [K14220]
ASU28_03850: tRNA-Asn [K14220]
ASU28_04815: tRNA-Asn [K14220]
ASU28_05075: tRNA-Asn [K14220]
ASU28_07815: tRNA-Asn [K14220]
ASU28_10510: tRNA-Asn [K14220]
ASU28_05655: tRNA-Asp [K14221]
ASU28_09580: tRNA-Asp [K14221]
ASU28_09615: tRNA-Asp [K14221]
ASU28_05120: tRNA-Cys [K14222]
ASU28_03875: tRNA-Gln [K14223]
ASU28_05115: tRNA-Gln [K14223]
ASU28_10635: tRNA-Gln [K14223]
ASU28_05085: tRNA-Glu [K14224]
ASU28_09590: tRNA-Glu [K14224]
ASU28_10625: tRNA-Glu [K14224]
ASU28_01110: tRNA-Gly [K14225]
ASU28_05650: tRNA-Gly [K14225]
ASU28_07075: tRNA-Gly [K14225]
ASU28_09605: tRNA-Gly [K14225]
ASU28_09655: tRNA-Gly [K14225]
ASU28_10615: tRNA-Gly [K14225]
ASU28_05110: tRNA-His [K14226]
ASU28_05495: tRNA-His [K14226]
ASU28_05565: tRNA-His [K14226]
ASU28_09600: tRNA-Ile [K14227]
ASU28_01105: tRNA-Leu [K14228]
ASU28_01120: tRNA-Leu [K14228]
ASU28_03965: tRNA-Leu [K14228]
ASU28_05125: tRNA-Leu [K14228]
ASU28_05575: tRNA-Leu [K14228]
ASU28_09650: tRNA-Leu [K14228]
ASU28_00245: tRNA-Lys [K14229]
ASU28_09665: tRNA-Lys [K14229]
ASU28_09585: tRNA-Met [K14230]
ASU28_09620: tRNA-Met [K14230]
ASU28_09630: tRNA-Met [K14230]
ASU28_09635: tRNA-Met [K14230]
ASU28_05095: tRNA-Phe [K14231]
ASU28_09610: tRNA-Phe [K14231]
ASU28_01090: tRNA-Pro [K14232]
ASU28_01095: tRNA-Pro [K14232]
ASU28_09640: tRNA-Pro [K14232]
ASU28_05080: tRNA-Ser [K14233]
ASU28_09000: tRNA-Ser [K14233]
ASU28_09595: tRNA-Ser [K14233]
ASU28_09625: tRNA-Ser [K14233]
ASU28_01115: tRNA-Thr [K14234]
ASU28_03855: tRNA-Thr [K14234]
ASU28_09660: tRNA-Thr [K14234]
ASU28_05105: tRNA-Trp [K14235]
ASU28_10505: tRNA-Trp [K14235]
ASU28_03870: tRNA-Tyr [K14236]
ASU28_05100: tRNA-Tyr [K14236]
ASU28_05090: tRNA-Val [K14237]
ASU28_09670: tRNA-Val [K14237]
